Non-phosphorylated Entner-Doudoroff pathway in Lachnoanaerobaculum umeaense DSM 23576

Genome GCF_003589745.1 (Clostridia); 6 of 11 orthologous groups present.

- Gdh, Glucose 1-dehydrogenase (COG1063; EC 1.1.1.47): D4A81_RS01075 (WP_111525047.1, 353 aa)
  (1) D-glucose + NADP(+) = D-glucono-1,5-lactone + NADPH + H(+). (2) D-glucose + NAD(+) = D-glucono-1,5-lactone + NADH + H(+)
- GntF, Gluconate kinase (COG1070; EC 2.7.1.12): D4A81_RS01685 (WP_111523921.1, 470 aa), D4A81_RS11040 (WP_111523994.1, 488 aa), D4A81_RS11920 (WP_111525831.1, 530 aa)
  D-gluconate + ATP = 6-phospho-D-gluconate + ADP + H(+)
- CutA, Glyceraldehyde dehydrogenase large chain (COG1529; EC 1.2.99.8): D4A81_RS03230 (WP_111525158.1, 763 aa), D4A81_RS03745 (WP_111525660.1, 859 aa)
  D-glyceraldehyde + A + H2O = (R)-glycerate + AH2 + H(+)
- CutB, Glyceraldehyde dehydrogenase medium chain (COG1319; EC 1.2.99.8): D4A81_RS03235 (WP_111525157.1, 299 aa)
  D-glyceraldehyde + A + H2O = (R)-glycerate + AH2 + H(+)
- CutC, Glyceraldehyde dehydrogenase small chain (COG2080; EC 1.2.99.8): D4A81_RS03240 (WP_111525156.1, 163 aa), D4A81_RS03745 (WP_111525660.1, 859 aa)
  D-glyceraldehyde + A + H2O = (R)-glycerate + AH2 + H(+)
- GarK, Glycerate 2-kinase (COG1929; EC 2.7.1.165): D4A81_RS04435 (WP_111525686.1, 375 aa)
  (R)-glycerate + ATP = (2R)-2-phosphoglycerate + ADP + H(+)
Not found in this genome: Gld (COG2303), Gnl (COG3386), GntK (COG3265), Gad (COG4948), GckA (COG2379)
